L-threonine degradation via oxydo-reductase pathway in Aliiruegeria haliotis

Class: Amino-acid degradation. Proteins placed by automatic annotation (unreviewed entries).

Sub-pathway: glycine from L-threonine
Step 2 of 2: glycine C-acetyltransferase (EC 2.3.1.29). Genes: kbl (CLV78_110108, A0A2T0RJ62)
  glycine + acetyl-CoA = (2S)-2-amino-3-oxobutanoate + CoA [RHEA:20736]
